External stimuli response > pathogen > pattern-triggered immunity (PTI) network > fungal elicitor response > CERK1-LYK5 chitin receptor complex
Eragrostis curvula, MapMan bin assignment (PLAZA 5.0)

Identifier: 26.9.1.2.1
Parent bin: External stimuli response > pathogen > pattern-triggered immunity (PTI) network > fungal elicitor response
Child terms with annotated genes: External stimuli response > pathogen > pattern-triggered immunity (PTI) network > fungal elicitor response > CERK1-LYK5 chitin receptor complex > component CERK1 (2)

External stimuli response > pathogen > pattern-triggered immunity (PTI) network > fungal elicitor response > CERK1-LYK5 chitin receptor complex > component CERK1 (2):
EJB05_54482 EJB05_47984
